Nodularia sphaerocarpa UHCC 0038
================================

Carbohydrate-active enzymes of this genome, by CAZy family (locus or protein name [GenBank protein]).
Taxonomy ID: 2761619
Lineage: cellular organisms; Bacteria; Bacillati; Cyanobacteriota/Melainabacteria group; Cyanobacteriota; Cyanophyceae; Nostocales; Nodulariaceae; Nodularia; Nodularia sphaerocarpa
Glycoside Hydrolases (GH) in 33 proteins; GlycosylTransferases (GT) in 119 proteins; Polysaccharide Lyases (PL) in 1 proteins; Carbohydrate Esterases (CE) in 4 proteins; Carbohydrate-Binding Modules (CBM) in 10 proteins

GH3
  BDGGKGIB_01297 [ULP71665.1]
GH13
  BDGGKGIB_00075 (AmY) [ULP70459.1]
  BDGGKGIB_00238 (TreY) [ULP70622.1]
  BDGGKGIB_02306 (TvaII) [ULP72661.1]
  BDGGKGIB_00299 (TreS) [ULP70682.1]
GH23
  BDGGKGIB_00651 (SlT) [ULP71029.1]
GH28
  BDGGKGIB_00004 [ULP70388.1]
GH31
  BDGGKGIB_02490 [ULP72839.1]
GH38
  BDGGKGIB_03183 (Mngb_1) [ULP73529.1]
GH57
  BDGGKGIB_04165 [ULP74496.1]
  BDGGKGIB_01927 [ULP72288.1]
  BDGGKGIB_01314 [ULP71682.1]
GH65
  BDGGKGIB_01183 (KojP) [ULP71556.1]
GH73
  BDGGKGIB_04244 [ULP74575.1]
GH77
  BDGGKGIB_02095 (MalQ) [ULP72452.1]
GH100
  BDGGKGIB_02548 [ULP72896.1]
  BDGGKGIB_04298 [ULP74629.1]
  BDGGKGIB_02547 [ULP72895.1]
GH102
  BDGGKGIB_02730 (MltA) [ULP73077.1]
GH104
  BDGGKGIB_02555 [ULP72903.1]
GH116
  BDGGKGIB_01954 [ULP72315.1]
GH133
  BDGGKGIB_03041 [ULP73388.1]
GH176
  BDGGKGIB_03486 [ULP73826.1]
  BDGGKGIB_02584 [ULP72932.1]
GHnc
  BDGGKGIB_03425 (AmiC) [ULP73765.1]
  BDGGKGIB_03195 [ULP73541.1]
  BDGGKGIB_03617 [ULP73957.1]
  BDGGKGIB_03104 [ULP73450.1]
GT1
  BDGGKGIB_04059 (Murg_2) [ULP74392.1]
GT2
  BDGGKGIB_01734 (Mftf_1) [ULP72096.1]
  BDGGKGIB_00643 (Epsj_1) [ULP71021.1]
  BDGGKGIB_00939 (Epsh_2) [ULP71313.1]
  BDGGKGIB_02354 (Pgac_1) [ULP72709.1]
  BDGGKGIB_03316 (Valg_3) [ULP73658.1]
  BDGGKGIB_02027 [ULP72385.1]
  BDGGKGIB_03314 (Valg_2) [ULP73656.1]
  BDGGKGIB_03874 [ULP74211.1]
  BDGGKGIB_02895 [ULP73242.1]
  BDGGKGIB_04338 (Lnt_2) [ULP74669.1]
  BDGGKGIB_03339 (HyaD) [ULP73681.1]
  BDGGKGIB_03968 [ULP74304.1]
  BDGGKGIB_02029 (Epsj_3) [ULP72387.1]
  BDGGKGIB_01294 [ULP71662.1]
  BDGGKGIB_01810 (Epsj_2) [ULP72172.1]
  BDGGKGIB_01812 [ULP72174.1]
  BDGGKGIB_00667 [ULP71045.1]
  BDGGKGIB_02965 (Kfoc_1) [ULP73312.1]
  BDGGKGIB_04089 (Epsh_5) [ULP74421.1]
  BDGGKGIB_02191 (Ppm1) [ULP72547.1]
  BDGGKGIB_02369 (RgtE) [ULP72723.1]
  BDGGKGIB_03869 (TuaG) [ULP74206.1]
  BDGGKGIB_02897 [ULP73244.1]
  BDGGKGIB_02800 (PglI) [ULP73147.1]
  BDGGKGIB_02026 (Mftf_2) [ULP72384.1]
  BDGGKGIB_03875 [ULP74212.1]
  BDGGKGIB_03882 (Suns_2) [ULP74219.1]
  BDGGKGIB_03645 [ULP73985.1]
  BDGGKGIB_03299 [ULP73641.1]
  BDGGKGIB_00268 (Suns_1) [ULP70652.1]
  BDGGKGIB_03340 (Kfoc_2) [ULP73682.1]
  BDGGKGIB_01490 (SpsA) [ULP71854.1]
  BDGGKGIB_01322 [ULP71689.1]
  BDGGKGIB_00093 (Epsh_1) [ULP70477.1]
  BDGGKGIB_03342 (Epsj_5) (fragment) [ULP73684.1]
  BDGGKGIB_03321 (Pgac_2) [ULP73663.1]
  BDGGKGIB_03227 (Valg_1) [ULP73570.1]
  BDGGKGIB_03047 (Pksj_2) [ULP73394.1]
  BDGGKGIB_03862 (Epsh_4) [ULP74199.1]
  BDGGKGIB_04516 [ULP74845.1]
  BDGGKGIB_01809 [ULP72171.1]
GT4
  BDGGKGIB_00005 (Epsf_1) [ULP70389.1]
  BDGGKGIB_04057 (Kane_4) [ULP74390.1]
  BDGGKGIB_02661 (Tuac_1) [ULP73009.1]
  BDGGKGIB_03870 (Msha_6) [ULP74207.1]
  BDGGKGIB_03853 (Glgm_2) [ULP74190.1]
  BDGGKGIB_01317 (Susa_2) [ULP71685.1]
  BDGGKGIB_04562 [ULP74891.1]
  BDGGKGIB_02353 (Bsha_4) [ULP72708.1]
  BDGGKGIB_03304 (Ss2) [ULP73646.1]
  BDGGKGIB_02252 (Glgm_1) [ULP72608.1]
  BDGGKGIB_03876 (Pimb_6) [ULP74213.1]
  BDGGKGIB_04540 (Pimb_8) [ULP74869.1]
  BDGGKGIB_00250 (Pimb_1) [ULP70634.1]
  BDGGKGIB_02494 (Pimb_3) [ULP72843.1]
  BDGGKGIB_00910 (Msha_2) [ULP71285.1]
  BDGGKGIB_03969 (Rfbd_3) [ULP74305.1]
  BDGGKGIB_03864 (Msha_5) [ULP74201.1]
  BDGGKGIB_01860 (Msha_3) [ULP72222.1]
  BDGGKGIB_00009 (EpsD) [ULP70393.1]
  BDGGKGIB_01184 (Susa_1) [ULP71557.1]
  BDGGKGIB_02600 (Mgta_2) [ULP72948.1]
  BDGGKGIB_03878 (Pimb_7) [ULP74215.1]
  BDGGKGIB_00529 (Kane_1) [ULP70907.1]
  BDGGKGIB_00007 (Epsf_2) [ULP70391.1]
  BDGGKGIB_01808 (Kane_2) [ULP72170.1]
  BDGGKGIB_00639 (Pimb_2) [ULP71017.1]
  BDGGKGIB_04160 [ULP74491.1]
  BDGGKGIB_02671 (Pimb_4) [ULP73018.1]
  BDGGKGIB_04058 (Tuac_2) [ULP74391.1]
  BDGGKGIB_02352 (Kane_3) [ULP72707.1]
  BDGGKGIB_03313 (MfpsA) [ULP73655.1]
  BDGGKGIB_01802 [ULP72164.1]
  BDGGKGIB_00096 (fragment) [ULP70480.1]
  BDGGKGIB_02801 (Msha_4) [ULP73148.1]
  BDGGKGIB_00665 (Msha_1) [ULP71043.1]
  BDGGKGIB_00008 (Bsha_1) [ULP70392.1]
  BDGGKGIB_03867 [ULP74204.1]
  BDGGKGIB_00251 (Cotsa_1) [ULP70635.1]
  BDGGKGIB_01811 (Bsha_3) [ULP72173.1]
  BDGGKGIB_01121 [ULP71494.1]
  BDGGKGIB_03872 (Pimb_5) [ULP74209.1]
  BDGGKGIB_02896 [ULP73243.1]
  BDGGKGIB_01494 (Mgta_1) [ULP71858.1]
  BDGGKGIB_04025 (SuoI) [ULP74360.1]
  BDGGKGIB_02012 [ULP72370.1]
  BDGGKGIB_03881 (fragment) [ULP74218.1]
  BDGGKGIB_00247 (Bsha_2) [ULP70631.1]
GT4+GT2
  BDGGKGIB_02899 (Epsj_4) [ULP73246.1]
GT4+GT2+GT4
  BDGGKGIB_00672 (Cotsa_2) [ULP71050.1]
GT5
  BDGGKGIB_04460 (GlgA) [ULP74789.1]
GT8
  BDGGKGIB_02358 (GspA) [ULP72713.1]
GT9
  BDGGKGIB_03525 (RfaQ) [ULP73865.1]
GT10
  BDGGKGIB_00636 [ULP71014.1]
GT19
  BDGGKGIB_02607 (Lpxb_1) [ULP72955.1]
GT26
  BDGGKGIB_03393 (TagA) [ULP73733.1]
  BDGGKGIB_00097 (WecG) (fragment) [ULP70481.1]
GT28
  BDGGKGIB_01236 (Murg_1) [ULP71605.1]
GT32
  BDGGKGIB_03312 [ULP73654.1]
GT35
  BDGGKGIB_00899 (GlgP) [ULP71274.1]
GT39
  BDGGKGIB_02991 (PmT) [ULP73338.1]
GT41
  BDGGKGIB_02248 [ULP72604.1]
  BDGGKGIB_02251 [ULP72607.1]
GT51
  BDGGKGIB_01463 (Pbpg_2) [ULP71828.1]
  BDGGKGIB_00511 (Pbpg_1) [ULP70889.1]
  BDGGKGIB_04387 (Pbpg_3) [ULP74717.1]
GT119
  BDGGKGIB_03117 (MrdB) [ULP73463.1]
  BDGGKGIB_01248 (FtsW) [ULP71617.1]
GT121
  BDGGKGIB_00991 [ULP71365.1]
  BDGGKGIB_01136 [ULP71509.1]
GTnc
  BDGGKGIB_04362 (Lpxb_2) [ULP74692.1]
  BDGGKGIB_01493 [ULP71857.1]
  BDGGKGIB_01727 [ULP72090.1]
  BDGGKGIB_04138 [ULP74470.1]
  BDGGKGIB_01492 [ULP71856.1]
  BDGGKGIB_00642 [ULP71020.1]
PLnc
  BDGGKGIB_00101 [ULP70485.1]
CE4
  BDGGKGIB_02155 (PgdA) [ULP72511.1]
  BDGGKGIB_00777 (PdaA) [ULP71154.1]
CE9
  BDGGKGIB_01409 (AgaA) [ULP71775.1]
CE11
  BDGGKGIB_02604 (LpxC) [ULP72952.1]
CBM48+GH13
  BDGGKGIB_00239 (TreZ) [ULP70623.1]
  BDGGKGIB_03017 (Glgx_2) [ULP73364.1]
  BDGGKGIB_00765 (GlgB) [ULP71142.1]
  BDGGKGIB_01683 (AmyX) [ULP72046.1]
  BDGGKGIB_00240 (Glgx_1) [ULP70624.1]
CBM50
  BDGGKGIB_03126 (NlpD) [ULP73472.1]
  BDGGKGIB_02858 [ULP73205.1]
  BDGGKGIB_03520 (Mepm_3) [ULP73860.1]
  BDGGKGIB_00080 [ULP70464.1]
  BDGGKGIB_03230 [ULP73573.1]